Organism: Pasteurella multocida sub multocida Pm70, genome GCF_000006825.1 (Gammaproteobacteria); 11 of 12 orthologous groups of one pathway present.

- MetL1, Aspartate kinase (COG0527; EC 2.7.2.4): PM_RS00580 (WP_010906491.1, 815 aa), PM_RS04855 (WP_010906930.1, 450 aa)
- Asd, Aspartate-semialdehyde dehydrogenase (COG0136; EC 1.2.1.11): PM_RS02540 (WP_010906675.1, 324 aa), PM_RS08470 (WP_005752172.1, 369 aa)
- DapA, 4-hydroxy-tetrahydrodipicolinate synthase (COG0329; EC 4.3.3.7): PM_RS05475 (WP_005751782.1, 298 aa), PM_RS08890 (WP_005718701.1, 293 aa)
- DapB, 4-hydroxy-tetrahydrodipicolinate reductase (COG0289; EC 1.17.1.8): PM_RS03755 (WP_010906819.1, 270 aa)
- DapD, Tetrahydrodipicolinate N-succinyltransferase (COG2171; EC 2.3.1.117): PM_RS03400 (WP_005754068.1, 274 aa)
- AbgB, N-acetyldiaminopimelate deacetylase (COG1473; EC 3.5.1.47): PM_RS06745 (WP_005754824.1, 422 aa)
- DapF, Diaminopimelate epimerase (COG0253; EC 5.1.1.7): PM_RS08830 (WP_005724589.1, 274 aa)
- LysA, Diaminopimelate decarboxylase (COG0019; EC 4.1.1.20): PM_RS01915 (WP_041422538.1, 371 aa), PM_RS07375 (WP_005757601.1, 416 aa)
- ARO8, 2-aminoadipate aminotransferase (COG1167; EC 2.6.1.39): PM_RS06400 (WP_016533636.1, 470 aa)
- LysX, LysW-2-aminoadipate ligase (COG0189; EC 6.3.2.43): PM_RS04250 (WP_010906868.1, 313 aa)
- Saccharopine reductase, EC 1.5.1.10 (COG1748): PM_RS01920 (WP_005751285.1, 412 aa)
Not found in this genome: Lys2b (COG3320)

Pathway or system: Lysine biosynthesis.
